Organism: Martinezella miluonensis. Proteins placed by automatic annotation (unreviewed entries).

Sub-pathway: L-glutamate from L-proline
Step 2 of 2: L-glutamate gamma-semialdehyde dehydrogenase (EC 1.2.1.88); proline dehydrogenase (EC 1.5.5.2). Genes: GA0061102_101168 (A0A1C3VD04)
  L-glutamate 5-semialdehyde + NAD(+) + H2O = L-glutamate + NADH + 2 H(+) [RHEA:30235]
  L-proline + a quinone = (S)-1-pyrroline-5-carboxylate + a quinol + H(+) [RHEA:23784]

Pathway: L-proline degradation into L-glutamate (amino-acid degradation) in Martinezella miluonensis.
